Shewanella_hanedai_NWS_MAG_00004__testmultiplegenomes_RAST_fbamodel_SEED_model (TheMEMOLab/SalmonMicrobialGenomeAtlas_SMGA): Phenylalanine, tyrosine and tryptophan biosynthesis
Organism: Shewanella hanedai
9 reactions and 6 genes.
The model file names no subsystems; reactions are grouped by the subsystem or pathway that their identifiers have in BiGG, VMH, KEGG or MetaCyc, so a group may be only a fragment of its pathway.

1. ATP:shikimate 3-phosphotransferase, EC 2.7.1.71
   ATP + Shikimate → ADP + H+ + 3-phosphoshikimate  (cytosol_0)
   Genes: Shewanella_hanedai_NWS_MAG_00004__testmultiplegenomes.RAST.CDS.1418

2. Phosphoenolpyruvate 3 phosphoshikimate 5 O 1 carboxyvinyl transferase, EC 2.5.1.19
   Phosphoenolpyruvate + 3-phosphoshikimate ⇌ Phosphate + 5-O--1-Carboxyvinyl-3-phosphoshikimate  (cytosol_0)
   Genes: Shewanella_hanedai_NWS_MAG_00004__testmultiplegenomes.RAST.CDS.2001

3. Chorismate pyruvatemutase, EC 5.4.99.5
   Chorismate → Prephenate  (cytosol_0)
   Genes: (Shewanella_hanedai_NWS_MAG_00004__testmultiplegenomes.RAST.CDS.1997 or Shewanella_hanedai_NWS_MAG_00004__testmultiplegenomes.RAST.CDS.2001) or Shewanella_hanedai_NWS_MAG_00004__testmultiplegenomes.RAST.CDS.1997

4. Prephenate:NAD+ oxidoreductase(decarboxylating), EC 1.3.1.12
   NAD + Prephenate → NADH + CO2 + p-hydroxyphenylpyruvate  (cytosol_0)
   Genes: Shewanella_hanedai_NWS_MAG_00004__testmultiplegenomes.RAST.CDS.2001

5. Prephenate:NADP+ oxidoreductase(decarboxylating), EC 1.3.1.13
   NADP + Prephenate → NADPH + CO2 + p-hydroxyphenylpyruvate  (cytosol_0)
   Genes: Shewanella_hanedai_NWS_MAG_00004__testmultiplegenomes.RAST.CDS.2001

6. prephenate hydro lyase decarboxylating phenylpyruvate forming, EC 4.2.1.51, 4.2.1.91
   H+ + Prephenate → H2O + CO2 + Phenylpyruvate  (cytosol_0)
   Genes: (Shewanella_hanedai_NWS_MAG_00004__testmultiplegenomes.RAST.CDS.2001 or Shewanella_hanedai_NWS_MAG_00004__testmultiplegenomes.RAST.CDS.1997) or Shewanella_hanedai_NWS_MAG_00004__testmultiplegenomes.RAST.CDS.1997

7. Phosphoenolpyruvate D erythrose 4 phosphate C 1 carboxyvinyltransferase phosphate hydrolysing 2 carboxy 2 oxoethyl forming, EC 2.5.1.54, 4.1.2.15
   H2O + Phosphoenolpyruvate + D-Erythrose4-phosphate → Phosphate + DAHP  (cytosol_0)
   Genes: (Shewanella_hanedai_NWS_MAG_00004__testmultiplegenomes.RAST.CDS.2002 or Shewanella_hanedai_NWS_MAG_00004__testmultiplegenomes.RAST.CDS.1134) and Shewanella_hanedai_NWS_MAG_00004__testmultiplegenomes.RAST.CDS.1997

8. 2 Dehydro 3 deoxy D arabino heptonate 7 phosphate phosphate lyase cyclyzing, EC 4.2.3.4
   DAHP → Phosphate + 5-Dehydroquinate  (cytosol_0)
   Genes: Shewanella_hanedai_NWS_MAG_00004__testmultiplegenomes.RAST.CDS.1419

9. L-arogenate:NAD+ oxidoreductase, EC 1.3.1.43, 1.3.1.79
   NAD + Pretyrosine → NADH + CO2 + L-Tyrosine  (cytosol_0)
   Genes: Shewanella_hanedai_NWS_MAG_00004__testmultiplegenomes.RAST.CDS.2001

Genes: Shewanella_hanedai_NWS_MAG_00004__testmultiplegenomes.RAST.CDS.1418, Shewanella_hanedai_NWS_MAG_00004__testmultiplegenomes.RAST.CDS.2001, Shewanella_hanedai_NWS_MAG_00004__testmultiplegenomes.RAST.CDS.1419, Shewanella_hanedai_NWS_MAG_00004__testmultiplegenomes.RAST.CDS.1997, Shewanella_hanedai_NWS_MAG_00004__testmultiplegenomes.RAST.CDS.2002, Shewanella_hanedai_NWS_MAG_00004__testmultiplegenomes.RAST.CDS.1134